Nitrogen metabolism in Glossina morsitans morsitans

Class: Energy metabolism. Proteins placed by automatic annotation (unreviewed entries).

Member: glutamate synthase (NADH) (EC 1.4.1.14). Genes: GMOY008925 (A0A1B0G6I1)
  2 L-glutamate + NAD(+) = L-glutamine + 2-oxoglutarate + NADH + H(+) [RHEA:13753]
